Organism: Saccharomyces cerevisiae S288C
Source: YeastCyc 27.5
This pathway was predicted computationally in this organism.

Steps:
1. α-D-glucose 6-phosphate <=> β-D-fructofuranose 6-phosphate (EC 5.3.1.9)
   enzyme: glucose-6-phosphate isomerase, encoded by PGI1 (YBR196C); evidence: experimental, PMID 4602031
2. β-D-fructofuranose 6-phosphate <=> D-mannopyranose 6-phosphate (EC 5.3.1.8)
   enzyme: mannose-6-phosphate isomerase, encoded by PMI40 (YER003C)
3. D-mannopyranose 6-phosphate => α-D-mannose 1-phosphate (EC 5.4.2.8)
   enzyme: phosphomannomutase, encoded by SEC53 (YFL045C)
4. H+ + α-D-mannose 1-phosphate + GTP => GDP-α-D-mannose + diphosphate (EC 2.7.7.13)
   enzyme: PSA1, encoded by PSA1 (YDL055C)

Genes (4): PGI1, PMI40, SEC53, PSA1

The pathway described above is: GDP-mannose biosynthesis

Identifier: PWY-5659
Pathway class: GDP-sugar Biosynthesis
Evidence: computational
